DNA replication in Mycobacterium intracellulare ATCC 13950

Class: Genetic information processing. Proteins placed by automatic annotation (unreviewed entries).

Member: ribonucleoside-diphosphate reductase (EC 1.17.4.1). Genes: OCU_37470 (H8IK89), OCU_37550 (H8IK97), OCU_45640 (H8IUC0)
  a 2'-deoxyribonucleoside 5'-diphosphate + [thioredoxin]-disulfide + H2O = a ribonucleoside 5'-diphosphate + [thioredoxin]-dithiol [RHEA:23252]
